Organism: Paucilactobacillus oligofermentans DSM 15707 = LMG 22743. Proteins placed by automatic annotation (unreviewed entries).

Sub-pathway: nicotinate D-ribonucleotide from nicotinate
Step 1 of 1: nicotinate phosphoribosyltransferase (EC 6.3.4.21). Genes: FC70_GL000235 (A0A0R1RRH1)
  5-phospho-alpha-D-ribose 1-diphosphate + nicotinate + ATP + H2O = nicotinate beta-D-ribonucleotide + ADP + phosphate + diphosphate [RHEA:36163]

Sub-pathway: nicotinate D-ribonucleotide from quinolinate
Step 1 of 1: nicotinate-nucleotide diphosphorylase (carboxylating) (EC 2.4.2.19). Genes: FC70_GL000954 (A0A0R1RG77)
  nicotinate beta-D-ribonucleotide + CO2 + diphosphate = quinolinate + 5-phospho-alpha-D-ribose 1-diphosphate + 2 H(+) [RHEA:12733]

Sub-pathway: deamido-NAD(+) from nicotinate D-ribonucleotide
Step 1 of 1: nicotinate-nucleotide adenylyltransferase (EC 2.7.7.18). Genes: nadD (FC70_GL000543, A0A0R1RGT8)
  nicotinate beta-D-ribonucleotide + ATP + H(+) = deamido-NAD(+) + diphosphate [RHEA:22860]

Sub-pathway: NAD(+) from deamido-NAD(+) (ammonia route)
Step 1 of 1: NAD(+) synthase (EC 6.3.1.5). Genes: nadE (FC70_GL000236, A0A0R1RUS6)
  deamido-NAD(+) + NH4(+) + ATP = AMP + diphosphate + NAD(+) + H(+) [RHEA:21188]

Pathway: NAD(+) biosynthesis (cofactor biosynthesis) in Paucilactobacillus oligofermentans DSM 15707 = LMG 22743.
